Organism: Rattus norvegicus (translated from human by orthology)
Evidence: text mining, prediction, high-throughput screens or automatic expansion of pathway diagrams; not curated as such by hand

Text-mined or predicted regulation:
1. Transcription factors without a cited paper, each regulates transcription of [this gene product]: A0A8I5ZMQ8, A6IHU9, E2f4, Egr1, Esr1, Ets1, Foxa1, Gata2, Gata3, Hnf4a, Mitf, Prdm14, Runx1, Tfap2c [PAZAR, DoRothEA confidence D]; Bmal1, Kmt2a, Sox10 [ReMap, DoRothEA confidence D]

Target: Snx13
Identifier: A0A8I6GI34